Aminobenzoate degradation in Rhizobium leguminosarum bv. viciae (strain 3841)
Subsystem of Path2Models BMID000000141475, a genome-scale metabolic model of Rhizobium leguminosarum bv. viciae (strain 3841). It holds 17 reactions and 25 genes.
The model assigns no subsystems; reactions are grouped by the KEGG pathway of their KEGG reaction, so a group may be only a fragment of its pathway. Arrows are two-way because the pipeline did not curate directions.

1. (S)-3-Hydroxybutanoyl-CoA hydro-lyase, EC 4.2.1.-, 4.2.1.116, 4.2.1.17, 4.2.1.55
   H2O + crotonoyl-CoA(4-) <-> (S)-3-hydroxybutanoyl-CoA(4-)  (intracellular)
   Genes: RL_RS01945 or RL_RS03115 or RL_RS03175

2. R07833, EC 2.3.1.-
   CoA + 3-hydroxy-5- oxohexanoyl-CoA <-> acetyl-CoA(4-) + (S)-3-hydroxybutanoyl-CoA(4-)  (intracellular)
   Genes: RL_RS00905 or RL_RS20205 or RL_RS22710

3. 2-pyrone-4,6-dicarboxylate lactonohydrolase, EC 3.1.1.57
   H(+) + (1E)-4-oxobut-1-ene-1,2,4-tricarboxylate <-> 2-oxo-2H-pyran-4,6-dicarboxylate + H2O  (intracellular)
   Genes: RL_RS34310

4. 2,3-dihydroxybenzoate carboxy-lyase, EC 4.1.1.46
   H(+) + 2,3-dihydroxybenzoate <-> CO(2) + catechol  (intracellular)
   Genes: tsdA

5. Anthranilate,NADH:oxygen oxidoreductase (1,2-hydroxylating, deaminating, decarboxylating), EC 1.14.12.1
   3 H(+) + NADH(2-) + anthranilate + dioxygen <-> CO(2) + NH4(+) + catechol + NAD(+)  (intracellular)
   Genes: RL_RS07780 or RL_RS32885 or RL_RS32890

6. Anthranilate,NADPH:oxygen oxidoreductase (1,2-hydroxylating, deaminating, decarboxylating), EC 1.14.12.1
   3 H(+) + anthranilate + dioxygen + NADPH <-> CO(2) + NH4(+) + catechol + NADP(+)  (intracellular)
   Genes: RL_RS07780 or RL_RS32885 or RL_RS32890

7. R06851, EC 1.14.13.-
   H2O + NADP(+) + benzene-1,2,4-triol <-> H(+) + hydroquinone + dioxygen + NADPH  (intracellular)
   Genes: RL_RS28515 or RL_RS29220 or RL_RS29410

8. Parathion,reduced-flavoprotein:oxygen oxidoreductase, EC 1.14.14.1
   H2O + an oxidized flavoprotein + paraoxon + sulfur <-> a reduced flavoprotein + parathion + dioxygen  (intracellular)
   Genes: RL_RS08750

9. vanillate:oxygen oxidoreductase (demethylating), EC 1.14.13.82
   H2O + 3,4-dihydroxybenzoate + formaldehyde + NAD(+) <-> H(+) + NADH(2-) + dioxygen + vanillate  (intracellular)
   Genes: ligM

10. RXN-2.c, EC 2.1.1.-
   3,4-dihydroxybenzoate + 5-methyltetrahydrofolate(2-) <-> (6S)-5,6,7,8-tetrahydrofolate + vanillate  (intracellular)
   Genes: ligM

11. 3-O-methylgallate:tetrahydrofolate N-methyltransferase, EC 2.1.1.-
   5-methyltetrahydrofolate(2-) + gallate <-> 3-O-methylgallate + (6S)-5,6,7,8-tetrahydrofolate  (intracellular)
   Genes: ligM

12. R07668, EC 2.1.1.-
   H(+) + cob(I)alamin + vanillate <-> 3,4-dihydroxybenzoate + Methylcobalamin  (intracellular)
   Genes: ligM

13. Acylamide aminohydrolase, EC 3.5.1.13, 3.5.1.4, 3.5.5.1
   H2O + benzamide <-> NH4(+) + benzoate  (intracellular)
   Genes: RL_RS26855

14. Benzoyl phosphate phosphohydrolase, EC 3.6.1.7
   H2O + Benzoyl phosphate <-> 2 H(+) + benzoate + phosphate  (intracellular)
   Genes: RL_RS13925

15. 4-Nitrophenyl phosphate phosphohydrolase, EC 3.1.3.1, 3.1.3.2, 3.1.3.41
   H2O + 4-nitrophenyl phosphate <-> H(+) + 4-nitrophenolate + phosphate  (intracellular)
   Genes: RL_RS12465 or RL_RS24250 or RL_RS31195

16. benzamide hydro-lyase, EC 4.2.1.84
   H2O + benzonitrile <-> benzamide  (intracellular)
   Genes: nthB or nthA or nthA or nthB

17. R05420, EC 3.1.1.-, 3.1.1.92
   H2O + 4-sulfomuconolactone <-> H(+) + maleylacetate + HSO(3)(-)  (intracellular)
   Genes: RL_RS10490 or RL_RS18290

Genes: RL_RS01945, RL_RS03115, RL_RS03175, RL_RS28515, RL_RS29220, RL_RS29410, RL_RS34310, tsdA, RL_RS12465, RL_RS24250, RL_RS31195, RL_RS08750, RL_RS07780, RL_RS32885, RL_RS32890, RL_RS13925, nthB, nthA, RL_RS26855, RL_RS00905, RL_RS20205, RL_RS22710, ligM, RL_RS10490, RL_RS18290